# Protein modification > phosphorylation > TKL protein kinase superfamily > receptor-like protein kinase (RLCK-V)

Organism: Allium sativum
Source: MapMan bin assignment (PLAZA 5.0)

Genes assigned to this bin (11):
Asa0G01247, Asa2G01794, Asa3G01168, Asa3G04019, Asa4G01102, Asa5G04259, Asa6G02220, Asa6G05868, Asa6G06878, Asa7G01284, Asa7G06008

Identifier: 18.4.1.35
Parent bin: Protein modification > phosphorylation > TKL protein kinase superfamily
